Organism: Merops nubicus. Proteins placed by automatic annotation (unreviewed entries).

Member: leukotriene-A4 hydrolase (EC 3.3.2.6). Genes: N331_06575 (A0A091S7P8)
  leukotriene A4 + H2O = leukotriene B4 [RHEA:22324]

Pathway: leukotriene B4 biosynthesis (lipid metabolism) in Merops nubicus.
